S-adenosyl-L-methionine biosynthesis in Blyttiomyces helicus

Class: Amino-acid biosynthesis. Proteins placed by automatic annotation (unreviewed entries).

Other members. Genes: BDK51DRAFT_21767 (A0A4P9W737)
